One subsystem of Tetrapisispora_blattae (Yeast-Species-GEMs, models), a genome-scale metabolic model of Henningerozyma blattae: 9 reactions and 6 genes.

reaction | equation | compartment | EC | gene rule | PMID
acetyl-CoA carboxylase, reaction | acetyl-CoA + ATP + bicarbonate → ADP + H+ + malonyl-CoA + phosphate | cytoplasm | 6.3.4.14 | BPL1 [I2H5V8_TETBL] and ACC1 [I2H6X2_TETBL] | -
biotin synthase | dethiobiotin + polysulphur ⇌ biotin + 2 H+ | cytoplasm | 2.8.1.6 | BIO2 [I2H0C7_TETBL] | -
biotin-[acetyl-CoA-carboxylase] ligase | ATP + biotin + H+ → biotinyl-5'-AMP + diphosphate | cytoplasm | 6.3.4.-, 6.3.4.10, 6.3.4.11, 6.3.4.15, 6.3.4.9 | BPL1 [I2H5V8_TETBL] | -
B-ketoacyl-ACP synthase (acetoacetyl-ACP) | acetyl-ACP + carboxyacetyl-ACP + H+ → CO2 + ACP1 + acetoacetyl-ACP | mitochondrion | 2.3.1.41 | CEM1 [I2H1K7_TETBL] and ACP1 [I2H550_TETBL] | -
3-oxoacyl-ACP reductase (3-hydroxybutanoyl-ACP) | H+ + NADPH + acetoacetyl-ACP → NADP(+) + 3-hydroxybutanoyl-ACP | mitochondrion | 1.1.1.100 | OAR1 [I2H6X6_TETBL] | -
B-ketoacyl-ACP synthase (3-oxo-hexanoyl-ACP) | carboxyacetyl-ACP + H+ + butanoyl-ACP → CO2 + ACP1 + 3-oxo-hexanoyl-ACP | mitochondrion | 2.3.1.41 | CEM1 [I2H1K7_TETBL] and ACP1 [I2H550_TETBL] | -
3-oxoacyl-ACP reductase (3-hydroxyhexanoyl-ACP) | H+ + NADPH + 3-oxo-hexanoyl-ACP → NADP(+) + 3-hydroxyhexanoyl-ACP | mitochondrion | 1.1.1.100 | OAR1 [I2H6X6_TETBL] | -
B-ketoacyl-ACP synthase (3-oxo-octanoyl-ACP) | carboxyacetyl-ACP + H+ + hexanoyl-ACP → CO2 + ACP1 + 3-oxo-octanoyl-ACP | mitochondrion | 2.3.1.41 | CEM1 [I2H1K7_TETBL] and ACP1 [I2H550_TETBL] | -
3-oxoacyl-ACP reductase (3-hydroxyoctanoyl-ACP) | H+ + NADPH + 3-oxo-octanoyl-ACP → NADP(+) + 3-hydroxyoctanoyl-ACP | mitochondrion | 1.1.1.100 | OAR1 [I2H6X6_TETBL] | -

Subsystem: Biotin metabolism